Menaquinone biosynthesis in Galliscardovia ingluviei

Class: Quinol/quinone metabolism. Proteins placed by automatic annotation (unreviewed entries).

Other members. Genes: GCM10007377_04690 (A0A8J3AFZ9)
